Solute transport > porins
Setaria viridis, MapMan bin assignment (PLAZA 5.0)

Identifier: 24.4
Parent bin: Solute transport
Child terms with annotated genes: Solute transport > porins > voltage-gated anion channel (VDAC) (6); Solute transport > porins > outer membrane porin (OEP21) (1); Solute transport > porins > outer membrane porin (OEP23) (1); Solute transport > porins > outer membrane porin (OEP24) (1); Solute transport > porins > outer membrane porin (OEP37) (2); Solute transport > porins > outer membrane porin (OEP40) (2)

Solute transport > porins > voltage-gated anion channel (VDAC) (6):
LOC117835903, LOC117837472, LOC117843310, LOC117850366, LOC117854582, LOC117857087

Solute transport > porins > outer membrane porin (OEP21) (1):
- LOC117841701 (outer envelope pore protein 21, chloroplastic)

Solute transport > porins > outer membrane porin (OEP23) (1):
- LOC117838463 (UPF0548 protein At2g17695)

Solute transport > porins > outer membrane porin (OEP24) (1):
LOC117836836

Solute transport > porins > outer membrane porin (OEP37) (2):
LOC117850760, LOC117861112

Solute transport > porins > outer membrane porin (OEP40) (2):
- LOC117859636 (uncharacterized LOC117859636)
- LOC117843078 (uncharacterized LOC117843078)
